Chd2
Organism: Rattus norvegicus (translated from human by orthology)
Evidence: text mining, prediction, high-throughput screens or automatic expansion of pathway diagrams; not curated as such by hand
Identifier: A0A0G2KA92

Text-mined or predicted regulation:
1. Transcription factors without a cited paper, each regulates transcription of Chd2: A0A0A0MY02, A0A0G2K7Q3, A0A8I5ZPH2, A6HJ62, A6HRJ3, A6I0N3, A6JIQ4, A6JL60, A6K2T4, A6KCI3, Arid3a, Atf2, Atf3, Atf7, Cebpb, Foxk2, Foxm1, Hbp1, Irf1, Irf9, Jund, Maf, Maff, Mnt, Mynn, Nfe2l2, Nr1h2, Prdm1, Relb, Smad5, Sox6, Sp1, Sp4, Tbp, Tcf7, Yy1, Zeb1, Zfp318 [ReMap, DoRothEA confidence D]; A0A8I5ZMQ8, Egr1, Foxp1, Tp53 [PAZAR, ReMap, DoRothEA confidence B]; A6IHU9, Fos, Foxa1, Gata2, Gata3, Mitf, Prdm14, Runx1, Tfap2c [PAZAR, DoRothEA confidence D]; A6JX14, Hmbox1, Nfatc1, Sox9 [JASPAR, ReMap, DoRothEA confidence C]; Arid2, Smad3 [ARACNe-GTEx, ReMap, DoRothEA confidence C]; Bclaf1, Taf1 [ENCODE-proximal]; Ets1 [HOCOMOCO, PAZAR, ReMap, DoRothEA confidence B]; Hnf4a [ENCODE-distal, PAZAR, ReMap, DoRothEA confidence B]; Hnf4g [ENCODE-distal]; Lef1, Tcf7l2 [HOCOMOCO, ReMap, DoRothEA confidence C]